# TGF-beta signaling pathway - Lottia gigantea (owl limpet)
KEGG pathway lgi04350
Organism: Lottia gigantea (owl limpet) (Eukaryotes > Animals > other Protostomes > Mollusks)
Projected from a reference pathway through KEGG orthologs, so not all of it need apply to this organism.
Class: Environmental Information Processing > Signal transduction

The transforming growth factor-beta (TGF-beta) family members, which include TGF-betas, activins and bone morphogenetic proteins (BMPs), are structurally related secreted cytokines found in species ranging from worms and insects to mammals. A wide spectrum of cellular functions such as proliferation, apoptosis, differentiation and migration are regulated by TGF-beta family members. TGF-beta family member binds to the Type II receptor and recruits Type I, whereby Type II receptor phosphorylates and activates Type I. The Type I receptor, in turn, phosphorylates receptor-activated Smads ( R-Smads: Smad1, Smad2, Smad3, Smad5, and Smad8). Once phosphorylated, R-Smads associate with the co-mediator Smad, Smad4, and the heteromeric complex then translocates into the nucleus. In the nucleus, Smad complexes activate specific genes through cooperative interactions with other DNA-binding and coactivator (or co-repressor) proteins.

Interactions and regulation (reference wiring, genes placed by orthology):
- Key: -> activation, -| inhibition, => induced expression, =| repressed expression, --- binding, -+- dissociation, ..> indirect effect, -/- lost interaction, ... state change.
- LOTGIDRAFT_205842 [BMP2] -> LOTGIDRAFT_108334 [BMPR1B]/LOTGIDRAFT_53518 [ACVR1]
- LOTGIDRAFT_108334 [BMPR1B]/LOTGIDRAFT_53518 [ACVR1] -> LOTGIDRAFT_104873 [SMAD5] (phosphorylation)
- LOTGIDRAFT_174638 [INHBB] -> LOTGIDRAFT_108334 [BMPR1B]/LOTGIDRAFT_53518 [ACVR1]
- LOTGIDRAFT_83132 [RGMA] --- LOTGIDRAFT_108334 [BMPR1B]/LOTGIDRAFT_53518 [ACVR1]
- LOTGIDRAFT_104873 [SMAD5] -> LOTGIDRAFT_131078 [SMAD4]
- LOTGIDRAFT_88176 [GREM] -| LOTGIDRAFT_205842 [BMP2]/LOTGIDRAFT_195882 [BMP7]
- LOTGIDRAFT_164016 [CHRD] -| LOTGIDRAFT_205842 [BMP2]/LOTGIDRAFT_195882 [BMP7]
- LOTGIDRAFT_127771 [NOG]/LOTGIDRAFT_127878 [NOG] -| LOTGIDRAFT_205842 [BMP2]/LOTGIDRAFT_195882 [BMP7]
- LOTGIDRAFT_151562 [BAMBI] -| LOTGIDRAFT_108334 [BMPR1B]/LOTGIDRAFT_53518 [ACVR1]
- the complex of LOTGIDRAFT_131078 [SMAD4] + LOTGIDRAFT_104873 [SMAD5] => LOTGIDRAFT_233168 [ID2]
- LOTGIDRAFT_231535 [ERK] -| LOTGIDRAFT_104873 [SMAD5]; LOTGIDRAFT_189014 [SMAD3]
- LOTGIDRAFT_189014 [SMAD3] -> LOTGIDRAFT_131078 [SMAD4]
- LOTGIDRAFT_121859 [TMEM53]/LOTGIDRAFT_201542 [TMEM53]/LOTGIDRAFT_75744 [TMEM53] -| LOTGIDRAFT_104873 [SMAD5]
- LOTGIDRAFT_226827 [LEMD3] -| LOTGIDRAFT_104873 [SMAD5]; LOTGIDRAFT_189014 [SMAD3]
- LOTGIDRAFT_151562 [BAMBI] -| LOTGIDRAFT_180706 [TGFBR1]
- LOTGIDRAFT_180706 [TGFBR1] -> LOTGIDRAFT_189014 [SMAD3] (phosphorylation)
- LOTGIDRAFT_145516 [SMAD6] -| LOTGIDRAFT_189014 [SMAD3]; LOTGIDRAFT_104873 [SMAD5]
- LOTGIDRAFT_145516 [SMAD6] --- LOTGIDRAFT_117914 [SMURF]
- LOTGIDRAFT_117914 [SMURF] -| LOTGIDRAFT_180706 [TGFBR1]
- LOTGIDRAFT_193725 [MADHIP] -+- LOTGIDRAFT_189014 [SMAD3]
- the complex of LOTGIDRAFT_131078 [SMAD4] + LOTGIDRAFT_189014 [SMAD3] -> the complex of LOTGIDRAFT_114027 [TFDP1] + LOTGIDRAFT_127203 [E2F4_5] + LOTGIDRAFT_227069 [RBL1]
- the complex of LOTGIDRAFT_187854 [SKP1] + LOTGIDRAFT_215748 [CUL1] + LOTGIDRAFT_206883 [RBX1] -| LOTGIDRAFT_189014 [SMAD3]
- LOTGIDRAFT_105473 [SKI] --- the complex of LOTGIDRAFT_178649 [HDAC1_2] + LOTGIDRAFT_232221 [SIN3A]
- the complex of LOTGIDRAFT_105473 [SKI] + LOTGIDRAFT_178649 [HDAC1_2] + LOTGIDRAFT_232221 [SIN3A] -| LOTGIDRAFT_131078 [SMAD4]
- LOTGIDRAFT_102759 [FST] -| LOTGIDRAFT_174638 [INHBB]
- LOTGIDRAFT_151562 [BAMBI] -| LOTGIDRAFT_53518 [ACVR1]
- LOTGIDRAFT_53518 [ACVR1] -> LOTGIDRAFT_189014 [SMAD3] (phosphorylation)
- LOTGIDRAFT_108011 [RHOA] group (LOTGIDRAFT_108011 [RHOA], LOTGIDRAFT_170072 [RHOA], LOTGIDRAFT_205687 [RHOA], LOTGIDRAFT_207113 [RHOA], LOTGIDRAFT_233776 [RHOA]) -> LOTGIDRAFT_215457 [ROCK1]
- LOTGIDRAFT_219170 [PPP2R1]/LOTGIDRAFT_184125 [PPP2C] -> LOTGIDRAFT_134650 [RPS6KB] (dephosphorylation)
- the complex of LOTGIDRAFT_131078 [SMAD4] + LOTGIDRAFT_189014 [SMAD3] => LOTGIDRAFT_179482 [PITX2]

Genes:
- LOTGIDRAFT_164016: hypothetical protein [K04657]
- LOTGIDRAFT_127771: hypothetical protein [K04658]
- LOTGIDRAFT_127878: hypothetical protein [K04658]
- LOTGIDRAFT_88176: hypothetical protein [K23318]
- LOTGIDRAFT_110650: hypothetical protein [K04660]
- LOTGIDRAFT_102759: hypothetical protein [K04661]
- LOTGIDRAFT_205842: hypothetical protein [K21283]
- LOTGIDRAFT_174638: hypothetical protein [K22687]
- LOTGIDRAFT_195882: hypothetical protein [K16621]
- LOTGIDRAFT_237756: hypothetical protein [K23377]
- LOTGIDRAFT_108334: hypothetical protein [K13578; EC 2.7.11.30]
- LOTGIDRAFT_53518: hypothetical protein [K04675; EC 2.7.11.30]
- LOTGIDRAFT_83132: hypothetical protein [K23096]
- LOTGIDRAFT_180706: hypothetical protein [K04674; EC 2.7.11.30]
- LOTGIDRAFT_151562: hypothetical protein [K10162]
- LOTGIDRAFT_104873: hypothetical protein [K16790]
- LOTGIDRAFT_189014: hypothetical protein [K23605]
- LOTGIDRAFT_131078: hypothetical protein [K04501]
- LOTGIDRAFT_145516: hypothetical protein [K04677]
- LOTGIDRAFT_117914: hypothetical protein [K04678; EC 2.3.2.26]
- LOTGIDRAFT_193725: hypothetical protein [K04679]
- LOTGIDRAFT_206883: hypothetical protein [K03868; EC 2.3.2.32]
- LOTGIDRAFT_215748: hypothetical protein [K03347]
- LOTGIDRAFT_187854: hypothetical protein [K03094]
- LOTGIDRAFT_231535: hypothetical protein [K04371; EC 2.7.11.24]
- LOTGIDRAFT_121859: hypothetical protein [K28359]
- LOTGIDRAFT_201542: hypothetical protein [K28359]
- LOTGIDRAFT_75744: hypothetical protein [K28359]
- LOTGIDRAFT_226827: hypothetical protein [K19410]
- LOTGIDRAFT_108011: hypothetical protein [K04513]
- LOTGIDRAFT_170072: hypothetical protein [K04513]
- LOTGIDRAFT_205687: hypothetical protein [K04513]
- LOTGIDRAFT_207113: hypothetical protein [K04513]
- LOTGIDRAFT_233776: hypothetical protein [K04513]
- LOTGIDRAFT_215457: hypothetical protein [K04514; EC 2.7.11.39]
- LOTGIDRAFT_219170: hypothetical protein [K03456]
- LOTGIDRAFT_184125: hypothetical protein [K04382; EC 3.1.3.16]
- LOTGIDRAFT_134650: hypothetical protein [K04688; EC 2.7.11.1]
- LOTGIDRAFT_233168: hypothetical protein [K17693]
- LOTGIDRAFT_227069: hypothetical protein [K04681]
- LOTGIDRAFT_127203: hypothetical protein [K04682]
- LOTGIDRAFT_114027: hypothetical protein [K04683]
- LOTGIDRAFT_136183: hypothetical protein [K04498; EC 2.3.1.48]
- LOTGIDRAFT_105473: hypothetical protein [K26503]
- LOTGIDRAFT_232221: hypothetical protein [K11644]
- LOTGIDRAFT_178649: hypothetical protein [K06067; EC 3.5.1.98]
- LOTGIDRAFT_179482: hypothetical protein [K04686]
